# Lysine biosynthesis - Candidatus Lokiarchaeum ossiferum
KEGG pathway lob00300
Organism: Candidatus Lokiarchaeum ossiferum (Prokaryotes > Archaea > Promethearchaeota > Lokiarchaeum)
Derived from the reference map by orthology, which does not show that the pathway is active here.
Class: Metabolism > Amino acid metabolism

Lysine biosynthesis, DAP aminotransferase pathway, aspartate => lysine (module M00527, complete in this genome):
(1) L-Aspartate => 4-Phospho-L-aspartate. ATP + L-Aspartate <=> ADP + 4-Phospho-L-aspartate (R00480, EC 2.7.2.4). Catalysed by aspartate kinase: NEF87_001616, NEF87_001975.
(2) 4-Phospho-L-aspartate => L-Aspartate 4-semialdehyde. L-Aspartate 4-semialdehyde + Orthophosphate + NADP+ <=> 4-Phospho-L-aspartate + NADPH + H+ (R02291, EC 1.2.1.11). Catalysed by aspartate-semialdehyde dehydrogenase: NEF87_001621, NEF87_004083.
(3) L-Aspartate 4-semialdehyde => (2S,4S)-4-Hydroxy-2,3,4,5-tetrahydrodipicolinate. L-Aspartate 4-semialdehyde + Pyruvate <=> (2S,4S)-4-Hydroxy-2,3,4,5-tetrahydrodipicolinate + H2O (R10147, EC 4.3.3.7). Catalysed by 4-hydroxy-tetrahydrodipicolinate synthase: NEF87_001620.
(4) (2S,4S)-4-Hydroxy-2,3,4,5-tetrahydrodipicolinate => 2,3,4,5-Tetrahydrodipicolinate. 2,3,4,5-Tetrahydrodipicolinate + NAD+ + H2O <=> (2S,4S)-4-Hydroxy-2,3,4,5-tetrahydrodipicolinate + NADH + H+ (R04198, EC 1.17.1.8). Catalysed by 4-hydroxy-tetrahydrodipicolinate reductase: NEF87_001619. Alternatively: 2,3,4,5-Tetrahydrodipicolinate + NADP+ + H2O <=> (2S,4S)-4-Hydroxy-2,3,4,5-tetrahydrodipicolinate + NADPH + H+ (R04199, EC 1.17.1.8). Catalysed by 4-hydroxy-tetrahydrodipicolinate reductase: NEF87_001619.
(5) 2,3,4,5-Tetrahydrodipicolinate <=> LL-2,6-Diaminoheptanedioate. LL-2,6-Diaminoheptanedioate + 2-Oxoglutarate <=> 2,3,4,5-Tetrahydrodipicolinate + L-Glutamate + H2O (R07613, EC 2.6.1.83). Catalysed by LL-diaminopimelate aminotransferase: NEF87_001615.
(6) LL-2,6-Diaminoheptanedioate <=> meso-2,6-Diaminoheptanedioate (R02735, EC 5.1.1.7). Catalysed by diaminopimelate epimerase: NEF87_001617.
(7) meso-2,6-Diaminoheptanedioate => L-Lysine. meso-2,6-Diaminoheptanedioate <=> L-Lysine + CO2 (R00451, EC 4.1.1.20). Catalysed by diaminopimelate decarboxylase: NEF87_001618, NEF87_002655.

Further reactions:
(R)-2-Hydroxybutane-1,2,4-tricarboxylate <=> (Z)-But-1-ene-1,2,4-tricarboxylate. (R)-2-Hydroxybutane-1,2,4-tricarboxylate <=> (Z)-But-1-ene-1,2,4-tricarboxylate + H2O (R03444, EC 4.2.1.114). Catalysed by methanogen homoaconitase large subunit: NEF87_001443.
(Z)-But-1-ene-1,2,4-tricarboxylate <=> Homoisocitrate. Homoisocitrate <=> (Z)-But-1-ene-1,2,4-tricarboxylate + H2O (R04371, EC 4.2.1.114). Catalysed by methanogen homoaconitase large subunit: NEF87_001443.
N-Succinyl-LL-2,6-diaminoheptanedioate => LL-2,6-Diaminoheptanedioate. N-Succinyl-LL-2,6-diaminoheptanedioate + H2O <=> Succinate + LL-2,6-Diaminoheptanedioate (R02734, EC 3.5.1.18). Catalysed by succinyl-diaminopimelate desuccinylase: NEF87_002243.
L-Homoserine <=> L-Aspartate 4-semialdehyde. L-Homoserine + NAD+ <=> L-Aspartate 4-semialdehyde + NADH + H+ (R01773, EC 1.1.1.3). Catalysed by homoserine dehydrogenase: NEF87_003455.
L-Homoserine <=> L-Aspartate 4-semialdehyde. L-Homoserine + NADP+ <=> L-Aspartate 4-semialdehyde + NADPH + H+ (R01775, EC 1.1.1.3). Catalysed by homoserine dehydrogenase: NEF87_003455.

Modules complete in this genome:
Lysine biosynthesis, DAP aminotransferase pathway, aspartate => lysine (M00527)
